Ectoine biosynthesis in Streptomyces spinoverrucosus

Class: Amine and polyamine biosynthesis. Proteins placed by automatic annotation (unreviewed entries).

Sub-pathway: L-ectoine from L-aspartate 4-semialdehyde
Step 1 of 3: diaminobutyrate--2-oxoglutarate transaminase (EC 2.6.1.76). Genes: ectB (SSP24_19620, A0A4Y3VBG6)
  L-2,4-diaminobutanoate + 2-oxoglutarate = L-aspartate 4-semialdehyde + L-glutamate [RHEA:11160]
Step 2 of 3: diaminobutyrate acetyltransferase (EC 2.3.1.178). Genes: ectA (SSP24_19630, A0A4Y3VDZ1)
  L-2,4-diaminobutanoate + acetyl-CoA = (2S)-4-acetamido-2-aminobutanoate + CoA + H(+) [RHEA:16901]
Step 3 of 3: ectoine synthase (EC 4.2.1.108). Genes: ectC (SSP24_19610, A0A4Y3VH21)
  (2S)-4-acetamido-2-aminobutanoate = L-ectoine + H2O [RHEA:17281]
